# Protein modification > phosphorylation > protein serine/threonine phosphatase superfamily > PPP Fe-Zn-dependent phosphatase families > PP1-class phosphatase

Organism: Eragrostis curvula
Source: MapMan bin assignment (PLAZA 5.0)

Genes assigned to this bin (10):
EJB05_03694 EJB05_00471 EJB05_00527 EJB05_46805 EJB05_30574 EJB05_46051 EJB05_07226 EJB05_33609 EJB05_33583 EJB05_19177

Identifier: 18.4.25.1.1
Parent bin: Protein modification > phosphorylation > protein serine/threonine phosphatase superfamily > PPP Fe-Zn-dependent phosphatase families
